Isopentenyl diphosphate biosynthesis via DXP pathway in Corchorus capsularis

Class: Isoprenoid biosynthesis. Proteins placed by automatic annotation (unreviewed entries).

Sub-pathway: isopentenyl diphosphate from 1-deoxy-D-xylulose 5-phosphate
Step 1 of 6: 1-deoxy-D-xylulose-5-phosphate reductoisomerase (EC 1.1.1.267). Genes: CCACVL1_12407 (A0A1R3IFT6)
  2-C-methyl-D-erythritol 4-phosphate + NADP(+) = 1-deoxy-D-xylulose 5-phosphate + NADPH + H(+) [RHEA:13717]
Step 4 of 6: 2-C-methyl-D-erythritol 2,4-cyclodiphosphate synthase (EC 4.6.1.12). Genes: CCACVL1_13557 (A0A1R3IAJ5)
  4-CDP-2-C-methyl-D-erythritol 2-phosphate = 2-C-methyl-D-erythritol 2,4-cyclic diphosphate + CMP [RHEA:23864]

Not placed at a step:
Other members. Genes: CCACVL1_15889 (A0A1R3I0T6)
